Ligand: CNTN1
Organism: Callithrix jacchus

Receptors in cell-cell communication lists:
NCAM1: listed by ConnectomeDB2025; inferred from the human pair; PMID 12139915
NFASC: listed by ConnectomeDB2025; inferred from the human pair; PMID 27017186, 31501903
NOTCH1: listed by ConnectomeDB2025; inferred from the human pair; PMID 14567914
NOTCH2: listed by ConnectomeDB2025; inferred from the human pair; PMID 14567914
PTPRB: listed by ConnectomeDB2025; inferred from the human pair; PMID 9049255
PTPRZ1: listed by ConnectomeDB2025; inferred from the human pair; PMID 10103110, 20133774, 21969550